Organism: Hyphomicrobium denitrificans ATCC 51888. Proteins placed by automatic annotation (unreviewed entries).

Sub-pathway: menaquinol from 1,4-dihydroxy-2-naphthoate
Step 2 of 2: demethylmenaquinone methyltransferase (EC 2.1.1.163); 2-methoxy-6-polyprenyl-1,4-benzoquinol methylase (EC 2.1.1.201). Genes: ubiE (Hden_3545, D8JYD2)
  a 2-demethylmenaquinol + S-adenosyl-L-methionine = a menaquinol + S-adenosyl-L-homocysteine + H(+) [RHEA:42640]
  a 2-methoxy-6-(all-trans-polyprenyl)benzene-1,4-diol + S-adenosyl-L-methionine = a 5-methoxy-2-methyl-3-(all-trans-polyprenyl)benzene-1,4-diol + S-adenosyl-L-homocysteine + H(+) [RHEA:28286]

Pathway: menaquinone biosynthesis (quinol/quinone metabolism) in Hyphomicrobium denitrificans ATCC 51888.
